Pyrimidine catabolism in Coprobacillus sp 8 2 54BFAA
Subsystem of AGORA2 Coprobacillus sp 8 2 54BFAA, a genome-scale metabolic model of Coprobacillus sp 8 2 54BFAA, version 2.01. It holds 6 reactions and 4 genes.

1. DCMP Deaminase, EC 3.5.4.12
   dCMP + H2O + H+ <=> dUMP + Ammonium  (cytosol)
   Genes: HMPREF0978_RS04420

2. Deoxycytidine Deaminase, EC 3.5.4.5
   Deoxycytidine + H2O + H+ => Deoxyuridine + Ammonium  (cytosol)
   Genes: HMPREF0978_RS03430

3. DUTP Diphosphatase, EC 3.6.1.-, 3.6.1.23, 3.6.1.9
   dUTP + H2O => dUMP + H+ + Diphosphate  (cytosol)
   Genes: HMPREF0978_RS11895

4. Cytidine Deaminase, EC 3.5.4.5
   Cytidine + H2O + H+ => Ammonium + Uridine  (cytosol)
   Genes: HMPREF0978_RS03430

5. Pyrimidine-Nucleoside Phosphorylase (Uracil), EC 2.4.2.2, 2.4.2.3
   phosphate + Uridine <=> alpha-D-Ribose 1-phosphate + uracil  (cytosol)
   Genes: HMPREF0978_RS03560

6. pyrimidine nucleoside phosphorylase cytosine, EC 2.4.2.2
   cytosine + alpha-D-Ribose 1-phosphate <=> Cytidine + phosphate  (cytosol)
   Genes: HMPREF0978_RS03560

Genes: HMPREF0978_RS03430, HMPREF0978_RS04420, HMPREF0978_RS11895, HMPREF0978_RS03560